Organism: Brachypodium distachyon
Source: MapMan bin assignment (PLAZA 5.0)

Genes assigned to this bin (2):
- LOC100842480 (NAD-dependent protein deacylase SRT2)
- LOC100826316 (NAD-dependent protein deacetylase SRT1)

MapMan bin: Chromatin organisation > post-translational histone modification > histone deacetylation > SIRTUIN histone deacetylase
Identifier: 12.3.2.3
Parent bin: Chromatin organisation > post-translational histone modification > histone deacetylation
